Alanine and Aspartate Metabolism in Labrenzia alexandrii DFL 11
Subsystem of EMBL GEMs Labrenzia alexandrii DFL 11, a genome-scale metabolic model of Labrenzia alexandrii DFL 11. It holds 5 reactions and 12 genes.
The model file names no subsystems; reactions are grouped by the subsystem or pathway that their identifiers have in BiGG, VMH, KEGG or MetaCyc, so a group may be only a fragment of its pathway.

- L-Alanine ⇌ D-Alanine in the cytosol. Alanine racemase (EC 5.1.1.1), encoded by WP_008192023.1.
- 2-Oxoglutarate + L-Alanine ⇌ L-Glutamate + Pyruvate in the cytosol. L-alanine transaminase (EC 2.6.1.2), encoded by WP_008191017.1 or WP_008194789.1 or WP_008195571.1 or WP_008196408.1.
- 2-Oxoglutarate + L-Aspartate ⇌ L-Glutamate + Oxaloacetate in the cytosol. Aspartate transaminase (EC 2.6.1.1), encoded by WP_008189220.1 or WP_008189685.1 or WP_008191017.1 or WP_008191431.1 or WP_008196732.1 or WP_040451902.1.
- L-Aspartate + ATP + L-Glutamine + H2O → AMP + L-Asparagine + L-Glutamate + H+ + Diphosphate in the cytosol. Asparagine synthase (glutamine-hydrolysing) (EC 6.3.5.4), encoded by WP_008195886.1.
- L-Aspartate + H2O + O2 → Hydrogen peroxide + Ammonium + Oxaloacetate in the cytosol. L-aspartate oxidase (EC 1.4.3.2), encoded by WP_008195289.1.